Clusters of the STRING functional association network
Organism: Oryza glaberrima
Each line gives the genes, then the name.

I1NTT5_ORYGL, I1NTT7_ORYGL, I1PVL1_ORYGL, I1Q769_ORYGL, I1QS64_ORYGL -> P21-Rho-binding domain, and Proton-dependent oligopeptide transporter family
I1P1M3_ORYGL, I1P5X7_ORYGL, I1P5X9_ORYGL, I1PM03_ORYGL, I1PMJ5_ORYGL, I1PXM9_ORYGL, I1Q1D8_ORYGL, I1Q2R2_ORYGL, I1Q426_ORYGL, I1QNM5_ORYGL -> Mixed, incl. Protein of unknown function DUF212, and Response to nitrate
I1P5X7_ORYGL, I1PM03_ORYGL, I1PXM9_ORYGL, I1Q2R2_ORYGL, I1QNM5_ORYGL -> Protein of unknown function DUF212, and Microtubule minus-end binding
I1NRN8_ORYGL, I1NTT2_ORYGL, I1PUJ6_ORYGL, I1PUJ7_ORYGL, I1QZN7_ORYGL -> Dipeptide transport, and POT family
I1NQ37_ORYGL, I1NQY4_ORYGL, I1P984_ORYGL, I1PLJ9_ORYGL, I1PPC1_ORYGL, I1PPC2_ORYGL, I1PR88_ORYGL, I1PVW0_ORYGL, I1PVW4_ORYGL, I1PXM6_ORYGL, I1Q535_ORYGL, I1QD21_ORYGL, I1QSM0_ORYGL, I1QWB7_ORYGL, I1QWB8_ORYGL -> Proton-dependent oligopeptide transporter family, and Molybdate ion transport
I1NQ37_ORYGL, I1NQY4_ORYGL, I1P984_ORYGL, I1PPC1_ORYGL, I1PPC2_ORYGL, I1PXM6_ORYGL, I1QD21_ORYGL, I1QSM0_ORYGL, I1QWB7_ORYGL, I1QWB8_ORYGL -> Mixed, incl. Molybdate ion transport, and PTR2 family proton/oligopeptide symporter, conserved site
I1NQY4_ORYGL, I1P984_ORYGL, I1PXM6_ORYGL, I1QD21_ORYGL, I1QWB7_ORYGL -> PTR2 family proton/oligopeptide symporter, conserved site, and Type 1 protein exporter
G2XMP8_ORYGL, I1NMH8_ORYGL, I1NSH3_ORYGL, I1NVJ1_ORYGL, I1P262_ORYGL, I1P3P0_ORYGL, I1PWV8_ORYGL, I1Q880_ORYGL, I1Q8T9_ORYGL, I1QER3_ORYGL, I1QER4_ORYGL, I1QHM6_ORYGL, I1QJ02_ORYGL, I1R2P9_ORYGL, I1R3U4_ORYGL, I1R4M4_ORYGL, I1R528_ORYGL -> Mixed, incl. Lipocalin Blc-like, and Fasciclin-like arabinogalactan protein 15/16/17/18
G2XMP8_ORYGL, I1NMH8_ORYGL, I1NSH3_ORYGL, I1PWV8_ORYGL, I1Q880_ORYGL, I1Q8T9_ORYGL, I1QER3_ORYGL, I1QER4_ORYGL, I1QHM6_ORYGL, I1R528_ORYGL -> Mixed, incl. Fasciclin-like arabinogalactan protein 15/16/17/18, and Uncharacterized protein At4g37920-like
I1NMH8_ORYGL, I1Q8T9_ORYGL, I1QER3_ORYGL, I1QHM6_ORYGL, I1R528_ORYGL -> Uncharacterized protein At4g37920-like, and Fasciclin-like arabinogalactan protein 15/16/17/18
I1NVJ1_ORYGL, I1P262_ORYGL, I1P3P0_ORYGL, I1QJ02_ORYGL, I1R2P9_ORYGL, I1R4M4_ORYGL -> Lipocalin Blc-like, and PHD finger protein 12
I1NP23_ORYGL, I1NR42_ORYGL, I1P3M4_ORYGL, I1PBV3_ORYGL, I1PXI9_ORYGL, I1PXT2_ORYGL, I1Q252_ORYGL, I1Q6X3_ORYGL, I1QT52_ORYGL, I1QU74_ORYGL, I1QUA4_ORYGL, I1QUG7_ORYGL, I1R096_ORYGL, I1R693_ORYGL -> Mixed, incl. Aleurone grain membrane, and Phagocytic vesicle
I1Q252_ORYGL, I1QU74_ORYGL, I1QUA4_ORYGL, I1QUG7_ORYGL, I1R096_ORYGL -> Mixed, incl. ZF-HD protein dimerisation region, and DNA binding domain
I1NP23_ORYGL, I1NR42_ORYGL, I1PBV3_ORYGL, I1PXI9_ORYGL, I1QT52_ORYGL, I1R693_ORYGL -> Aleurone grain membrane, and Tapetum determinant 1
I1NJJ8_ORYGL, I1NL27_ORYGL, I1NUE3_ORYGL, I1NXV4_ORYGL, I1NY94_ORYGL, I1P220_ORYGL, I1P4M3_ORYGL, I1P6F7_ORYGL, I1PJV5_ORYGL, I1PMN1_ORYGL, I1PN67_ORYGL, I1PN99_ORYGL, I1PSV5_ORYGL, I1PT65_ORYGL, I1Q3I0_ORYGL, I1Q468_ORYGL, I1QAI3_ORYGL, I1QQ55_ORYGL, I1QQ56_ORYGL, I1R3Y9_ORYGL, I1R5Q0_ORYGL, I1R6X0_ORYGL, I1R7P2_ORYGL -> Mixed, incl. Uncharacterised conserved protein UCP015417, vWA, and Nicotinamidase activity
I1NJJ8_ORYGL, I1NXV4_ORYGL, I1P220_ORYGL, I1P6F7_ORYGL, I1PJV5_ORYGL, I1PMN1_ORYGL, I1PN67_ORYGL, I1PN99_ORYGL, I1PSV5_ORYGL, I1Q3I0_ORYGL, I1Q468_ORYGL, I1QAI3_ORYGL, I1QQ55_ORYGL, I1QQ56_ORYGL, I1R3Y9_ORYGL, I1R5Q0_ORYGL, I1R6X0_ORYGL, I1R7P2_ORYGL -> Mixed, incl. Uncharacterised conserved protein UCP015417, vWA, and Nicotinamidase activity
I1NJJ8_ORYGL, I1P220_ORYGL, I1P6F7_ORYGL, I1PJV5_ORYGL, I1PMN1_ORYGL, I1PN67_ORYGL, I1PN99_ORYGL, I1PSV5_ORYGL, I1Q3I0_ORYGL, I1QAI3_ORYGL, I1R5Q0_ORYGL, I1R6X0_ORYGL, I1R7P2_ORYGL -> Mixed, incl. Nicotinamidase activity, and Quinolinate metabolic process
I1NJJ8_ORYGL, I1PJV5_ORYGL, I1PN99_ORYGL, I1QAI3_ORYGL, I1R5Q0_ORYGL -> Mixed, incl. Quinolinate metabolic process, and Centromere complex assembly
I1P220_ORYGL, I1PMN1_ORYGL, I1PN67_ORYGL, I1Q3I0_ORYGL, I1R7P2_ORYGL -> Nicotinamidase activity, and Response to oxidative stress
I1NL27_ORYGL, I1NUE3_ORYGL, I1NY94_ORYGL, I1P4M3_ORYGL, I1PT65_ORYGL -> GBBH-like, N-terminal domain superfamily, and YbaK/aminoacyl-tRNA synthetase-associated domain
I1NLL3_ORYGL, I1NPS2_ORYGL, I1NRW3_ORYGL, I1NV27_ORYGL, I1NWE5_ORYGL, I1NZQ3_ORYGL, I1P3Q9_ORYGL, I1P8B8_ORYGL, I1P994_ORYGL, I1P9T8_ORYGL, I1PB23_ORYGL, I1PBN2_ORYGL, I1PCH9_ORYGL, I1PCL9_ORYGL, I1PDC7_ORYGL, I1PHH9_ORYGL, I1PI15_ORYGL, I1PIK5_ORYGL, I1PL94_ORYGL, I1PNA4_ORYGL, I1PNW6_ORYGL, I1PST6_ORYGL, I1PX96_ORYGL, I1PYG3_ORYGL, I1PYM3_ORYGL, I1Q0V6_ORYGL, I1Q0W4_ORYGL, I1Q457_ORYGL, I1Q7J6_ORYGL, I1QC56_ORYGL, I1QCU4_ORYGL, I1QDJ5_ORYGL, I1QFW7_ORYGL, I1QGI0_ORYGL, I1QGI2_ORYGL, I1QH48_ORYGL, I1QH89_ORYGL, I1QHH4_ORYGL, I1QJ85_ORYGL, I1QJT7_ORYGL, I1QKB0_ORYGL, I1QKB2_ORYGL, I1QL20_ORYGL, I1QMW7_ORYGL, I1QPA1_ORYGL, I1QPA7_ORYGL, I1QS72_ORYGL, I1QVI1_ORYGL, I1QXF1_ORYGL, I1R052_ORYGL, I1R0V5_ORYGL, I1R692_ORYGL -> Mixed, incl. Nonaspanin (TM9SF), and Transmembrane protein GPR107/GPR108-like
I1NLL3_ORYGL, I1NV27_ORYGL, I1P3Q9_ORYGL, I1P8B8_ORYGL, I1P994_ORYGL, I1PB23_ORYGL, I1PBN2_ORYGL, I1PI15_ORYGL, I1PIK5_ORYGL, I1PST6_ORYGL, I1PYG3_ORYGL, I1Q0W4_ORYGL, I1Q457_ORYGL, I1QC56_ORYGL, I1QFW7_ORYGL, I1QH48_ORYGL, I1QH89_ORYGL, I1QHH4_ORYGL, I1QJT7_ORYGL, I1QKB0_ORYGL, I1QKB2_ORYGL, I1QL20_ORYGL, I1QPA1_ORYGL, I1QS72_ORYGL, I1QVI1_ORYGL, I1R0V5_ORYGL -> Mixed, incl. Nonaspanin (TM9SF), and Transmembrane protein GPR107/GPR108-like
I1NV27_ORYGL, I1P3Q9_ORYGL, I1P8B8_ORYGL, I1P994_ORYGL, I1PB23_ORYGL, I1PBN2_ORYGL, I1PI15_ORYGL, I1PIK5_ORYGL, I1PST6_ORYGL, I1Q0W4_ORYGL, I1Q457_ORYGL, I1QFW7_ORYGL, I1QH48_ORYGL, I1QH89_ORYGL, I1QJT7_ORYGL, I1QKB0_ORYGL, I1QKB2_ORYGL, I1QPA1_ORYGL, I1QS72_ORYGL, I1QVI1_ORYGL, I1R0V5_ORYGL -> Nonaspanin (TM9SF), and Transmembrane protein GPR107/GPR108-like
I1P3Q9_ORYGL, I1P8B8_ORYGL, I1P994_ORYGL, I1PB23_ORYGL, I1PI15_ORYGL, I1PIK5_ORYGL, I1PST6_ORYGL, I1Q0W4_ORYGL, I1QFW7_ORYGL, I1QH89_ORYGL, I1QJT7_ORYGL, I1QKB2_ORYGL, I1QPA1_ORYGL, I1QVI1_ORYGL, I1R0V5_ORYGL -> Nonaspanin (TM9SF), and Lung seven transmembrane receptor
I1P3Q9_ORYGL, I1P8B8_ORYGL, I1PB23_ORYGL, I1PI15_ORYGL, I1PIK5_ORYGL, I1QH89_ORYGL, I1QJT7_ORYGL, I1QPA1_ORYGL, I1QVI1_ORYGL, I1R0V5_ORYGL -> Transmembrane protein GPR107/GPR108-like, and Nonaspanin (TM9SF)
I1P3Q9_ORYGL, I1PI15_ORYGL, I1PIK5_ORYGL, I1QJT7_ORYGL, I1R0V5_ORYGL -> Mixed, incl. Phospholipid methyltransferase , and Hrd1p ubiquitin ligase ERAD-L complex
I1NV27_ORYGL, I1PBN2_ORYGL, I1Q457_ORYGL, I1QH48_ORYGL, I1QKB0_ORYGL, I1QS72_ORYGL -> Endomembrane protein 70, and Ctr copper transporter family
I1NLL3_ORYGL, I1PYG3_ORYGL, I1QC56_ORYGL, I1QHH4_ORYGL, I1QL20_ORYGL -> Mixed, incl. Clathrin-coated vesicle cargo loading, and Sigma factor
I1NRF3_ORYGL, I1NTE0_ORYGL, I1NWE4_ORYGL, I1NXV2_ORYGL, I1Q1D7_ORYGL, I1Q5Z6_ORYGL, I1QAU9_ORYGL, I1QIT6_ORYGL, I1QIV4_ORYGL, I1QNV2_ORYGL, I1QU31_ORYGL -> Mixed, incl. XPC-binding domain, and Josephin domain
I1NRW3_ORYGL, I1NZQ3_ORYGL, I1PCH9_ORYGL, I1PCL9_ORYGL, I1PDC7_ORYGL, I1PHH9_ORYGL, I1PL94_ORYGL, I1PNA4_ORYGL, I1PNW6_ORYGL, I1PX96_ORYGL, I1Q0V6_ORYGL, I1Q7J6_ORYGL, I1QCU4_ORYGL, I1QDJ5_ORYGL, I1QGI0_ORYGL, I1QGI2_ORYGL, I1QJ85_ORYGL, I1QMW7_ORYGL, I1QPA7_ORYGL, I1QXF1_ORYGL, I1R052_ORYGL, I1R692_ORYGL -> Mostly uncharacterized, incl. At2g23090-like, and RMND1/Sif2-Sif3/Mrx10, DUF155
I1PCH9_ORYGL, I1PCL9_ORYGL, I1PDC7_ORYGL, I1PL94_ORYGL, I1Q7J6_ORYGL, I1QGI0_ORYGL, I1QJ85_ORYGL, I1QPA7_ORYGL, I1QXF1_ORYGL, I1R052_ORYGL, I1R692_ORYGL -> Mixed, incl. At2g23090-like, and Ctr copper transporter
I1Q7J6_ORYGL, I1QGI0_ORYGL, I1QJ85_ORYGL, I1QPA7_ORYGL, I1QXF1_ORYGL -> Ctr copper transporter, and At2g23090-like
I1NTE0_ORYGL, I1NXV2_ORYGL, I1Q1D7_ORYGL, I1Q5Z6_ORYGL, I1QAU9_ORYGL, I1QNV2_ORYGL -> XPC-binding domain, and Josephin domain
I1NRW3_ORYGL, I1NZQ3_ORYGL, I1PHH9_ORYGL, I1PNA4_ORYGL, I1PNW6_ORYGL, I1PX96_ORYGL, I1Q0V6_ORYGL, I1QCU4_ORYGL, I1QDJ5_ORYGL, I1QGI2_ORYGL, I1QMW7_ORYGL -> Mixed, incl. RMND1/Sif2-Sif3/Mrx10, DUF155, and Transport and Golgi organisation protein 2
I1NRW3_ORYGL, I1PHH9_ORYGL, I1PX96_ORYGL, I1QDJ5_ORYGL, I1QGI2_ORYGL -> RMND1/Sif2-Sif3/Mrx10, DUF155, and Mitochondrial proton-transporting ATP synthase complex assembly
I1NSH1_ORYGL, I1PIE7_ORYGL, I1PIJ6_ORYGL, I1PLR8_ORYGL, I1QCS4_ORYGL -> TMEM115/Pdh1/Rbl19, and Domain in RING finger and WD repeat containing proteins and DEXDc-like helicases subfamily related to the UBCc domain
I1NNY8_ORYGL, I1NXV9_ORYGL, I1NZA5_ORYGL, I1P589_ORYGL, I1P8T7_ORYGL, I1PG28_ORYGL, I1PJB5_ORYGL, I1PMD4_ORYGL, I1PX92_ORYGL, I1Q005_ORYGL, I1Q143_ORYGL, I1Q700_ORYGL, I1QAJ7_ORYGL, I1QAK2_ORYGL, I1QAK6_ORYGL, I1QBX6_ORYGL, I1QCQ2_ORYGL, I1QG11_ORYGL, I1QHA1_ORYGL, I1QHL4_ORYGL, I1QN32_ORYGL, I1QN43_ORYGL, I1QRQ4_ORYGL, I1QS93_ORYGL, I1QYU1_ORYGL, I1QZI0_ORYGL, I1QZI1_ORYGL, I1R0S2_ORYGL, I1R2T9_ORYGL, I1R2U1_ORYGL, I1R2U3_ORYGL, I1R653_ORYGL, I1R655_ORYGL, I1R8Q9_ORYGL, I1R925_ORYGL -> Metabolism of amine-derived hormones, and Beta-glucuronidase activity
I1NNY8_ORYGL, I1NXV9_ORYGL, I1NZA5_ORYGL, I1P589_ORYGL, I1P8T7_ORYGL, I1PG28_ORYGL, I1PMD4_ORYGL, I1PX92_ORYGL, I1Q005_ORYGL, I1Q143_ORYGL, I1Q700_ORYGL, I1QAJ7_ORYGL, I1QAK2_ORYGL, I1QAK6_ORYGL, I1QBX6_ORYGL, I1QCQ2_ORYGL, I1QG11_ORYGL, I1QHA1_ORYGL, I1QHL4_ORYGL, I1QRQ4_ORYGL, I1QS93_ORYGL, I1QYU1_ORYGL, I1QZI1_ORYGL, I1R0S2_ORYGL, I1R2T9_ORYGL, I1R2U1_ORYGL, I1R2U3_ORYGL, I1R653_ORYGL, I1R8Q9_ORYGL, I1R925_ORYGL -> Metabolism of amine-derived hormones, and Beta-glucuronidase activity
I1NNY8_ORYGL, I1NZA5_ORYGL, I1PX92_ORYGL, I1Q143_ORYGL, I1Q700_ORYGL, I1QAJ7_ORYGL, I1QAK2_ORYGL, I1QAK6_ORYGL, I1QG11_ORYGL, I1QHA1_ORYGL, I1QHL4_ORYGL, I1QRQ4_ORYGL, I1QS93_ORYGL, I1QYU1_ORYGL, I1QZI1_ORYGL, I1R0S2_ORYGL, I1R2T9_ORYGL, I1R2U1_ORYGL, I1R2U3_ORYGL, I1R653_ORYGL, I1R8Q9_ORYGL -> Metabolism of amine-derived hormones
I1NZA5_ORYGL, I1PX92_ORYGL, I1Q700_ORYGL, I1QAJ7_ORYGL, I1QAK2_ORYGL, I1QAK6_ORYGL, I1QG11_ORYGL, I1QHA1_ORYGL, I1QHL4_ORYGL, I1QRQ4_ORYGL, I1QYU1_ORYGL, I1R0S2_ORYGL, I1R2T9_ORYGL, I1R2U1_ORYGL, I1R2U3_ORYGL, I1R8Q9_ORYGL -> Dimerisation domain, and Metabolism of amine-derived hormones
